One subsystem of 1870995.7 (emmamglass/ProbioticsAndWomensHealth), a genome-scale metabolic model of Actinotignum timonense: 7 reactions and 12 genes.
The model file names no subsystems; reactions are grouped by the subsystem or pathway that their identifiers have in BiGG, VMH, KEGG or MetaCyc, so a group may be only a fragment of its pathway.
Gene identifiers with a prefix, such as mau:Micau_2677, appear to be sequence matches in KEGG and can belong to other species.

1. Hexokinase, EC 2.7.1.1, 2.7.1.2
   ATP + D-Glucose <=> ADP + H+ + D-glucose-6-phosphate  (cytosol)
   Genes: mau:Micau_2677 or asg:FB03_07710 or pmo:Pmob_0855 or asg:FB03_06085 or cazo:G3A45_06055

2. Dttp:Alpha-D-Glucose-1-Phosphate Thymidylyltransferase, EC 2.7.7.24
   TTP + Glucose-1-phosphate <=> PPi + dTDPglucose  (cytosol)
   Genes: asg:FB03_04140 or xyl:ET495_09035

3. Dtdp-Glucose 4,6-Dehydratase, EC 4.2.1.46
   dTDPglucose => H2O + dTDP-4-oxo-6-deoxy-D-glucose  (cytosol)
   Genes: asg:FB03_04280

4. dTDP-4-dehydro-6-deoxy-D-glucose 3,5-epimerase, EC 5.1.3.13
   dTDP-4-oxo-6-deoxy-D-glucose <=> dTDP-4-oxo-L-rhamnose  (cytosol)
   Genes: asg:FB03_04160

5. Dtdp-4-Dehydrorhamnose Reductase, EC 1.1.1.133
   NADPH + H+ + dTDP-4-oxo-L-rhamnose <=> dTDP-rhamnose + NADP  (cytosol)
   Genes: asg:FB03_04145

6. myo-Inositol:NAD+ 2-oxidoreductase, EC 1.1.1.18
   NAD + L-Inositol <=> 2-Inosose + NADH + H+  (cytosol)
   Genes: asg:FB03_03590

7. 1D-myo-inositol-3-phosphate lyase (isomerizing), EC 5.5.1.4
   6-O-phosphonato-alpha-D-glucopyranose => Inositol 3-phosphate  (cytosol)
   Genes: asg:FB03_03115

Genes: asg:FB03_04160, mau:Micau_2677, asg:FB03_07710, pmo:Pmob_0855, asg:FB03_06085, cazo:G3A45_06055, asg:FB03_04140, xyl:ET495_09035, asg:FB03_03590, asg:FB03_03115, asg:FB03_04145, asg:FB03_04280

Subsystem: Streptomycin biosynthesis